# Valine, leucine and isoleucine biosynthesis - Serratia proteamaculans
KEGG pathway spe00290
Organism: Serratia proteamaculans (Prokaryotes > Bacteria > Enterobacteria > Serratia)
Projected from a reference pathway through KEGG orthologs, so not all of it need apply to this organism.
Class: Metabolism > Amino acid metabolism

## Valine/isoleucine biosynthesis, pyruvate => valine / 2-oxobutanoate => isoleucine (module M00019, complete in this genome)
1) Pyruvate => (S)-2-Acetolactate. (S)-2-Acetolactate + CO2 <=> 2 Pyruvate (R00226, EC 2.2.1.6). Catalysed by acetolactate synthase I/II/III large subunit: Spro_0734, Spro_0748, Spro_3294, Spro_3432, Spro_3956, Spro_4760; acetolactate synthase I/III small subunit: Spro_0733, Spro_0749; acetolactate synthase II small subunit: Spro_4759.
2) (S)-2-Acetolactate <=> 3-Hydroxy-3-methyl-2-oxobutanoic acid (R05071, EC 1.1.1.86). Catalysed by ketol-acid reductoisomerase: Spro_4751.
3) 3-Hydroxy-3-methyl-2-oxobutanoic acid <=> (R)-2,3-Dihydroxy-3-methylbutanoate. (R)-2,3-Dihydroxy-3-methylbutanoate + NADP+ <=> 3-Hydroxy-3-methyl-2-oxobutanoic acid + NADPH + H+ (R04440, EC 1.1.1.86). Catalysed by ketol-acid reductoisomerase: Spro_4751.
Alternative to steps 2-3: (S)-2-Acetolactate => (R)-2,3-Dihydroxy-3-methylbutanoate. (R)-2,3-Dihydroxy-3-methylbutanoate + NADP+ <=> (S)-2-Acetolactate + NADPH + H+ (R04439, EC 1.1.1.86). Catalysed by ketol-acid reductoisomerase: Spro_4751.
4) (R)-2,3-Dihydroxy-3-methylbutanoate => 3-Methyl-2-oxobutanoic acid. (R)-2,3-Dihydroxy-3-methylbutanoate <=> 3-Methyl-2-oxobutanoic acid + H2O (R04441, EC 4.2.1.9). Catalysed by dihydroxy-acid dehydratase: Spro_0708, Spro_4757.
5) 3-Methyl-2-oxobutanoic acid => L-Valine. L-Valine + 2-Oxoglutarate <=> 3-Methyl-2-oxobutanoic acid + L-Glutamate (R01214, EC 2.6.1.42). Catalysed by branched-chain amino acid aminotransferase: Spro_4758.
6) New starting compound: 2-Oxobutanoate => (S)-2-Aceto-2-hydroxybutanoate. Pyruvate + 2-Oxobutanoate <=> (S)-2-Aceto-2-hydroxybutanoate + CO2 (R08648, EC 2.2.1.6). Catalysed by acetolactate synthase I/II/III large subunit: Spro_0734, Spro_0748, Spro_3294, Spro_3432, Spro_3956, Spro_4760; acetolactate synthase I/III small subunit: Spro_0733, Spro_0749; acetolactate synthase II small subunit: Spro_4759.
7) (S)-2-Aceto-2-hydroxybutanoate <=> (R)-3-Hydroxy-3-methyl-2-oxopentanoate (R05069, EC 1.1.1.86). Catalysed by ketol-acid reductoisomerase: Spro_4751.
8) (R)-3-Hydroxy-3-methyl-2-oxopentanoate <=> (R)-2,3-Dihydroxy-3-methylpentanoate. (R)-2,3-Dihydroxy-3-methylpentanoate + NADP+ <=> (R)-3-Hydroxy-3-methyl-2-oxopentanoate + NADPH + H+ (R05068, EC 1.1.1.86). Catalysed by ketol-acid reductoisomerase: Spro_4751.
9) (R)-2,3-Dihydroxy-3-methylpentanoate => (S)-3-Methyl-2-oxopentanoic acid. (R)-2,3-Dihydroxy-3-methylpentanoate <=> (S)-3-Methyl-2-oxopentanoic acid + H2O (R05070, EC 4.2.1.9). Catalysed by dihydroxy-acid dehydratase: Spro_0708, Spro_4757.
10) (S)-3-Methyl-2-oxopentanoic acid => L-Isoleucine. L-Isoleucine + 2-Oxoglutarate <=> (S)-3-Methyl-2-oxopentanoic acid + L-Glutamate (R02199, EC 2.6.1.42). Catalysed by branched-chain amino acid aminotransferase: Spro_4758.

## Leucine biosynthesis, 2-oxoisovalerate => 2-oxoisocaproate (module M00432, complete in this genome)
1) 3-Methyl-2-oxobutanoic acid + Acetyl-CoA => alpha-Isopropylmalate. alpha-Isopropylmalate + CoA <=> Acetyl-CoA + 3-Methyl-2-oxobutanoic acid + H2O (R01213, EC 2.3.3.13). Catalysed by 2-isopropylmalate synthase: Spro_0745, Spro_1875.
2) alpha-Isopropylmalate <=> (2R,3S)-3-Isopropylmalate. alpha-Isopropylmalate <=> 2-Isopropylmaleate + H2O (R03968, EC 4.2.1.33). Catalysed by 3-isopropylmalate/(R)-2-methylmalate dehydratase large subunit: Spro_0743; 3-isopropylmalate/(R)-2-methylmalate dehydratase small subunit: Spro_0742. Then: (2R,3S)-3-Isopropylmalate <=> 2-Isopropylmaleate + H2O (R04001, EC 4.2.1.33). Catalysed by 3-isopropylmalate/(R)-2-methylmalate dehydratase large subunit: Spro_0743; 3-isopropylmalate/(R)-2-methylmalate dehydratase small subunit: Spro_0742.
3) (2R,3S)-3-Isopropylmalate => 4-Methyl-2-oxopentanoate. (2R,3S)-3-Isopropylmalate + NAD+ <=> (2S)-2-Isopropyl-3-oxosuccinate + NADH + H+ (R04426, EC 1.1.1.85). Catalysed by 3-isopropylmalate dehydrogenase: Spro_0744. Then: 4-Methyl-2-oxopentanoate + CO2 <=> (2S)-2-Isopropyl-3-oxosuccinate (R01652). Non-enzymatic.

## Isoleucine biosynthesis, pyruvate => 2-oxobutanoate (module M00535, partly present)
1) Pyruvate => (R)-2-Methylmalate. Reaction R07399. No gene is listed for this step.
2) (R)-2-Methylmalate => 2-Methylmaleate. (R)-2-Methylmalate <=> 2-Methylmaleate + H2O (R03896, EC 4.2.1.35). Catalysed by 3-isopropylmalate/(R)-2-methylmalate dehydratase large subunit: Spro_0743; 3-isopropylmalate/(R)-2-methylmalate dehydratase small subunit: Spro_0742.
3) 2-Methylmaleate => D-erythro-3-Methylmalate. 2-Methylmaleate + H2O <=> D-erythro-3-Methylmalate (R03898, EC 4.2.1.35). Catalysed by 3-isopropylmalate/(R)-2-methylmalate dehydratase large subunit: Spro_0743; 3-isopropylmalate/(R)-2-methylmalate dehydratase small subunit: Spro_0742.
4) D-erythro-3-Methylmalate => 2-Oxobutanoate. 2-Oxobutanoate + CO2 + NADH + H+ <=> D-erythro-3-Methylmalate + NAD+ (R00994, EC 1.1.1.85). Catalysed by 3-isopropylmalate dehydrogenase: Spro_0744.

## Further reactions
L-Threonine => 2-Oxobutanoate. L-Threonine <=> 2-Oxobutanoate + Ammonia (R00996, EC 4.3.1.19). Catalysed by threonine dehydratase: Spro_0037, Spro_1638, Spro_4756.
3-Methyl-2-oxobutanoic acid <=> L-Valine. L-Valine + Pyruvate <=> 3-Methyl-2-oxobutanoic acid + L-Alanine (R01215, EC 2.6.1.66). Catalysed by valine--pyruvate aminotransferase: Spro_0053; alanine-synthesizing transaminase: Spro_3310.
L-Leucine <=> 4-Methyl-2-oxopentanoate. L-Leucine + 2-Oxoglutarate <=> 4-Methyl-2-oxopentanoate + L-Glutamate (R01090, EC 2.6.1.42). Catalysed by branched-chain amino acid aminotransferase: Spro_4758.

## Compounds on the reference map, across all species
Pyruvate; Acetyl-CoA; 2-Oxobutanoate; L-Leucine; 3-Methyl-2-oxobutanoic acid; L-Valine; L-Threonine; 4-Methyl-2-oxopentanoate; L-Isoleucine; (S)-3-Methyl-2-oxopentanoic acid; 2-Methylmaleate; alpha-Isopropylmalate; (R)-2-Methylmalate; 2-Isopropylmaleate; 3-Hydroxy-3-methyl-2-oxobutanoic acid; (2S)-2-Isopropyl-3-oxosuccinate; (R)-2,3-Dihydroxy-3-methylbutanoate; (2R,3S)-3-Isopropylmalate; (S)-2-Aceto-2-hydroxybutanoate; (R)-2,3-Dihydroxy-3-methylpentanoate; (S)-2-Acetolactate; D-erythro-3-Methylmalate; (R)-3-Hydroxy-3-methyl-2-oxopentanoate

## Modules complete in this genome
Valine/isoleucine biosynthesis, pyruvate => valine / 2-oxobutanoate => isoleucine (M00019)
Isoleucine biosynthesis, threonine => 2-oxobutanoate => isoleucine (M00570)
Leucine biosynthesis, 2-oxoisovalerate => 2-oxoisocaproate (M00432)

## Related pathways
Glycine, serine and threonine metabolism; Valine, leucine and isoleucine degradation; Pyruvate metabolism
